Butanoate metabolism in Micrococcus luteus ERR2221282
Subsystem of AGORA2 Micrococcus luteus ERR2221282, a genome-scale metabolic model of Micrococcus luteus ERR2221282, version 2.01. It holds 8 reactions and 10 genes.
Reactions are grouped by the subsystem they have in other AGORA2 strains.

- R R 2 3 Butanediol + NAD+ ⇌ (R)-Acetoin + H+ + NADH in the cytoplasm. R R butanediol dehydrogenase (EC 1.1.1.4), encoded by ERR2221282.contigs.RAST.CDS.1146.
- Hydroxymethylglutaryl-CoA → Acetoacetate + Acetyl-CoA in the cytoplasm. Hydroxymethylglutaryl-CoA lyase (EC 4.1.3.4), encoded by ERR2221282.contigs.RAST.CDS.495.
- Acetoacetyl-CoA + H+ + NADPH → (S)-3-hydroxybutanoyl-CoA(4-) + NADP+ in the cytoplasm. acetoacetyl-CoA reductase reversible, encoded by ERR2221282.contigs.RAST.CDS.609 or ERR2221282.contigs.RAST.CDS.617.
- (S)-3-hydroxybutanoyl-CoA(4-) ⇌ (R)-3-hydroxybutanoyl-CoA(4-) in the cytoplasm. (S)-3-Hydroxybutanoyl-coa[c] 3-epimerase (EC 5.1.2.3), encoded by ERR2221282.contigs.RAST.CDS.201 or ERR2221282.contigs.RAST.CDS.1906.
- (S,S)-2,3-Butanediol + NAD+ ⇌ (S)-Acetoin + H+ + NADH in the cytoplasm. (S,S)-Butane-2,3-diol:NAD+ oxidoreductase (EC 1.1.1.76), encoded by ERR2221282.contigs.RAST.CDS.1146.
- H2O + NAD+ + Succinic semialdehyde ⇌ 2 H+ + NADH + Succinate in the cytoplasm. succinate-semialdehyde dehydrogenase (NAD), reversible (EC 1.2.1.16, 1.2.1.24), encoded by ERR2221282.contigs.RAST.CDS.1120 or ERR2221282.contigs.RAST.CDS.888.
- crotonoyl-CoA(4-) + H+ + NADH ⇌ Butanoyl-CoA + NAD+ in the cytoplasm. acyl-CoA dehydrogenase (butanoyl-CoA) (EC 1.3.8.1), encoded by ERR2221282.contigs.RAST.CDS.1669.
- Butanoyl-CoA + FAD → crotonoyl-CoA(4-) + FADH2 in the cytoplasm. acyl-CoA dehydrogenase (butanoyl-CoA), encoded by ERR2221282.contigs.RAST.CDS.497.